IMP biosynthesis via salvage pathway in Eutrema salsugineum

Class: Purine metabolism. Proteins placed by automatic annotation (unreviewed entries).

Sub-pathway: IMP from AMP
Step 1 of 1: AMP deaminase (EC 3.5.4.6). Genes: EUTSA_v10016246mg (V4NZU6)
  AMP + H2O + H(+) = IMP + NH4(+) [RHEA:14777]

Sub-pathway: IMP from hypoxanthine
Step 1 of 1: hypoxanthine phosphoribosyltransferase (EC 2.4.2.8). Genes: EUTSA_v10019190mg (V4KL91)
  IMP + diphosphate = hypoxanthine + 5-phospho-alpha-D-ribose 1-diphosphate [RHEA:17973]
